Mycolic acid biosynthesis - Aquiluna sp. KACHI24
KEGG pathway aqk00074
Organism: Aquiluna sp. KACHI24 (Prokaryotes > Bacteria > Actinomycetota > Aquiluna)
The steps and any description are KEGG's general ones. This genome's genes are matched to them by orthology.
Only part of this genome's gene assignments is listed here.
Class: Metabolism > Lipid metabolism

Mycolic acids are alpha-alkyl, beta-hydroxy long-chain fatty acids, which are essential components of the cell walls of mycobacteria and related bacteria such as Nocardia and Rhodococcus. The structures of mycolic acids are composed of a meromycolic chain and an alpha-branch. Functional groups and carbon chain lengths vary depending on the genus, species and strain levels of bacteria. Corynebacteria also synthesize mycolic acids, called corynomycolic acids, which are shorter and less modified than mycobacterial mycolic acids. In mycobacteria, the biosynthetic pathway starts with de novo synthesis and elongation of fatty acids by FAS I and FAS II, respectively. FAS II products undergo further elongation, desaturation and modification to produce meromycolic acids, while carboxylation of very-long-chain acyl-CoA further elongated by FAS I yields carboxyacyl-CoA (alpha-branch). Mycolic beta-ketoester formed by condensation of the activated meromycolic chain and the carboxylated acyl chain, upon reduction, leads to the mature mycolate, TMM (trehalose monomycolate). Mycolyltransferase (Ag85) then catalyzes the transfer of a mycolate from TMM to the cell wall arabinogalactan and to other TMMs to form mAGP and TDM (trehalose dimycolate), respectively.

Reactions:
  Apo-[acyl-carrier protein] => Acyl-carrier protein. CoA + Apo-[acyl-carrier protein] <=> Adenosine 3',5'-bisphosphate + Acyl-carrier protein (R01625, EC 2.7.8.7). Catalysed by holo-[acyl-carrier protein] synthase: acpS (AKACHI_01970).
